A KEGG organism pathway
Organism: Streptomyces griseus (Prokaryotes > Bacteria > Actinomycetota > Streptomyces)
Projected from a reference pathway through KEGG orthologs, so not all of it need apply to this organism.

## Genes
rpoB (SGR_2869): RNA polymerase beta subunit [K03043; EC 2.7.7.6]
rpoC (SGR_2868): RNA polymerase beta prime subunit [K03046; EC 2.7.7.6]
rpoA (SGR_2807): RNA polymerase alpha subunit [K03040; EC 2.7.7.6]
SGR_6056: putative RNA polymerase omega subunit [K03060; EC 2.7.7.6]

Name of this pathway: RNA polymerase - Streptomyces griseus
KEGG pathway sgr03020
Class: Genetic Information Processing > Transcription
